# Flavonifractor plautii JCM 32125

Carbohydrate-active enzymes of this genome, by CAZy family (locus or protein name [GenBank protein]).
Taxonomy ID: 292800
Lineage: cellular organisms; Bacteria; Bacillati; Bacillota; Clostridia; Eubacteriales; Oscillospiraceae; Flavonifractor
Glycoside Hydrolases (GH) in 16 proteins; GlycosylTransferases (GT) in 21 proteins; Carbohydrate Esterases (CE) in 4 proteins; Carbohydrate-Binding Modules (CBM) in 10 proteins

GH3 (1): GXM20_15880 (NagZ) [QIA31937.1]
GH4 (1): GXM20_07310 [QIA30398.1]
GH13 (1): GXM20_02670 [QIA29536.1]
GH18 (2): GXM20_00250 [QIA29094.1]; GXM20_10500 (fragment) [QIA30964.1]
GH25 (1): GXM20_14300 [QIA31658.1]
GH31 (1): GXM20_14555 [QIA31700.1]
GH31+CBM35 (1): GXM20_14540 [QIA32760.1]
GH31+CBM35+CBM35+CBM61 (1): GXM20_14535 [QIA31697.1]
GH36 (1): GXM20_07315 [QIA30399.1]
GH65 (1): GXM20_14585 [QIA31706.1]
GH77 (1): GXM20_13690 (MalQ) [QIA31545.1]
GH125 (1): GXM20_14580 [QIA31705.1]
GH190 (1): GXM20_11770 [QIA31199.1]
GT1 (1): GXM20_07540 [QIA30433.1]
GT2 (6): GXM20_09045 [QIA30703.1]; GXM20_02445 [QIA29496.1]; GXM20_07690 [QIA30462.1]; GXM20_02675 [QIA29537.1]; GXM20_17955 [QIA32313.1]; GXM20_18820 [QIA32479.1]
GT4 (3): GXM20_07795 [QIA30481.1]; GXM20_12630 (CsaB) [QIA31360.1]; GXM20_12635 (fragment) [QIA32734.1]
GT5 (1): GXM20_17120 (GlgA) [QIA32150.1]
GT26 (1): GXM20_05180 [QIA30002.1]
GT28 (2): GXM20_05030 (MurG) [QIA29973.1]; GXM20_07760 [QIA30474.1]
GT35 (1): GXM20_17125 [QIA32151.1]
GT39 (1): GXM20_17165 [QIA32159.1]
GT51 (1): GXM20_12545 [QIA31344.1]
GT119 (3): GXM20_05025 (FtsW) [QIA29972.1]; GXM20_12050 [QIA31252.1]; GXM20_02285 [QIA29466.1]
GT121 (1): GXM20_07800 [QIA30482.1]
CE4 (2): GXM20_01065 [QIA29235.1]; GXM20_15535 [QIA31874.1]
CE9 (2): GXM20_01475 (NagA) [QIA29312.1]; GXM20_12655 (NagA) [QIA31363.1]
CBM32 (1): GXM20_07320 [QIA30400.1]
CBM48+GH13 (1): GXM20_17105 (GlgB) [QIA32147.1]
CBM50 (3): GXM20_00150 [QIA29074.1]; GXM20_17485 [QIA32220.1]; GXM20_16820 [QIA32787.1]
CBM50+CBM50+GH18 (1): GXM20_10730 (fragment) [QIA31007.1]
CBM54 (1): GXM20_18245 [QIA32369.1]